# Pyruvate metabolism - Mesoplasma lactucae
KEGG pathway mlac00620
Organism: Mesoplasma lactucae (Prokaryotes > Bacteria > Mycoplasmatota > Mesoplasma)
Projected from a reference pathway through KEGG orthologs, so not all of it need apply to this organism.
Class: Metabolism > Carbohydrate metabolism

Reactions
  Phosphoenolpyruvate => Pyruvate. ATP + Pyruvate <=> ADP + Phosphoenolpyruvate (R00200, EC 2.7.1.40). Catalysed by pyruvate kinase: pyk (CP520_00425).
  Phosphoenolpyruvate => Pyruvate. Nucleoside triphosphate + Pyruvate <=> NDP + Phosphoenolpyruvate (R02320, EC 2.7.1.40). Catalysed by pyruvate kinase: pyk.
  (S)-Lactate <=> Pyruvate. (S)-Lactate + NAD+ <=> Pyruvate + NADH + H+ (R00703, EC 1.1.1.27). Catalysed by L-lactate dehydrogenase: CP520_01420.
  (R)-S-Lactoylglutathione => (R)-Lactate. (R)-S-Lactoylglutathione + H2O <=> Glutathione + (R)-Lactate (R01736, EC 3.1.2.6). Catalysed by hydroxyacylglutathione hydrolase: CP520_03570.
